Fatty acid synthesis in Geobacillus stearothermophilus ATCC 7953 (part 1 of 2)
Subsystem of AGORA2 Geobacillus stearothermophilus ATCC 7953, a genome-scale metabolic model of Geobacillus stearothermophilus ATCC 7953, version 2.01. It holds 145 reactions and 17 genes.
Reactions are grouped by the subsystem they have in other AGORA2 strains.

- 2-methylpropionyl-ACP,isobutyryl-ACP + proton + Malonyl-[acyl-carrier protein] → 4-methyl-3-oxo-pentanoyl-ACP + acyl carrier protein + Carbon dioxide in the cytoplasm. 2-methylpropionyl-ACPmalonyl-[acyl-carrier-protein] C-acyltransferase (decarboxylating) (EC 2.3.1.41), encoded by g.241233.CDS.1612 and g.241233.CDS.1323. MetaNetX MNXR47568.
- 4-methyl-3-oxo-pentanoyl-ACP + proton + Nicotinamide adenine dinucleotide phosphate - reduced ⇌ 4-methyl-3-hydroxy-pentanoyl-ACP + Nicotinamide adenine dinucleotide phosphate in the cytoplasm. 4-methyl-3-oxo-pentanoyl-ACPNADP+ oxidoreductase (EC 1.1.1.100), encoded by g.241233.CDS.2364 or g.241233.CDS.773 or g.241233.CDS.1547 or g.241233.CDS.203. MetaNetX MNXR27684.
- 3-methylbutanoyl-ACP,isovaleryl-ACP + proton + Malonyl-[acyl-carrier protein] → 5-methyl-3-oxo-hexanoyl-ACP + acyl carrier protein + Carbon dioxide in the cytoplasm. 3-methylbutanoyl-ACPmalonyl-[acyl-carrier-protein] C-acyltransferase (decarboxylating) (EC 2.3.1.41), encoded by g.241233.CDS.1612 and g.241233.CDS.1323. MetaNetX MNXR47561.
- 5-methyl-3-oxo-hexanoyl-ACP + proton + Nicotinamide adenine dinucleotide phosphate - reduced ⇌ 5-methyl-3-hydroxy-hexanoyl-ACP + Nicotinamide adenine dinucleotide phosphate in the cytoplasm. 5-methyl-3-oxo-hexanoyl-ACPNADP+ oxidoreductase (EC 1.1.1.100), encoded by g.241233.CDS.773 or g.241233.CDS.1547 or g.241233.CDS.203 or g.241233.CDS.2364. MetaNetX MNXR27659.
- 5-methyl-3-hydroxy-hexanoyl-ACP → 5-methyl-trans-hex-2-enoyl-ACP + Water in the cytoplasm. 5-methyl-3-hydroxy-hexanoyl-ACP hydro-lyase (EC 4.2.1.59), no gene assigned. MetaNetX MNXR27660.
- 5-methyl-trans-hex-2-enoyl-ACP + proton + Nicotinamide adenine dinucleotide phosphate - reduced → 5-methyl-hexanoyl-ACP + Nicotinamide adenine dinucleotide phosphate in the cytoplasm. 5mthex2eACP[c][e]:nad[c]P+ oxidoreductase (A-specific) (EC 1.3.1.10), encoded by g.241233.CDS.2389. MetaNetX MNXR27661.
- 5-methyl-hexanoyl-ACP + proton + Malonyl-[acyl-carrier protein] → 7-methyl-3-oxo-octanoyl-ACP + acyl carrier protein + Carbon dioxide in the cytoplasm. 5-methyl-hexanoyl-ACPmalonyl-[acyl-carrier-protein] C-acyltransferase (decarboxylating) (EC 2.3.1.41), encoded by g.241233.CDS.1323 and g.241233.CDS.1612. MetaNetX MNXR47562.
- 7-methyl-3-oxo-octanoyl-ACP + proton + Nicotinamide adenine dinucleotide phosphate - reduced ⇌ 7-methyl-3-hydroxy-octanoyl-ACP + Nicotinamide adenine dinucleotide phosphate in the cytoplasm. 7-methyl-3-oxo-octanoyl-ACPNADP+ oxidoreductase (EC 1.1.1.100), encoded by g.241233.CDS.773 or g.241233.CDS.1547 or g.241233.CDS.203 or g.241233.CDS.2364. MetaNetX MNXR27663.
- 7-methyl-3-hydroxy-octanoyl-ACP → 7-methyl-trans-oct-2-enoyl-ACP + Water in the cytoplasm. 7-methyl-3-hydroxy-octanoyl-ACP hydro-lyase (EC 4.2.1.59), no gene assigned. MetaNetX MNXR27664.
- 7-methyl-trans-oct-2-enoyl-ACP + proton + Nicotinamide adenine dinucleotide phosphate - reduced → 7-methyl-octanoyl-ACP + Nicotinamide adenine dinucleotide phosphate in the cytoplasm. 7mtoct2eACP[c][e]:nad[c]P+ oxidoreductase (A-specific) (EC 1.3.1.10), encoded by g.241233.CDS.2389. MetaNetX MNXR27665.
- 7-methyl-octanoyl-ACP + proton + Malonyl-[acyl-carrier protein] → 9-methyl-3-oxo-decanoyl-ACP + acyl carrier protein + Carbon dioxide in the cytoplasm. 7-methyl-octanoyl-ACPmalonyl-[acyl-carrier-protein] C-acyltransferase (decarboxylating) (EC 2.3.1.41), encoded by g.241233.CDS.1323 and g.241233.CDS.1612. MetaNetX MNXR47563.
- 9-methyl-3-oxo-decanoyl-ACP + proton + Nicotinamide adenine dinucleotide phosphate - reduced ⇌ 9-methyl-3-hydroxy-decanoyl-ACP + Nicotinamide adenine dinucleotide phosphate in the cytoplasm. 9-methyl-3-oxo-decanoyl-ACPNADP+ oxidoreductase (EC 1.1.1.100), encoded by g.241233.CDS.203 or g.241233.CDS.1547 or g.241233.CDS.773 or g.241233.CDS.2364. MetaNetX MNXR27667.
- 9-methyl-3-hydroxy-decanoyl-ACP → 9-methyl-trans-dec-2-enoyl-ACP + Water in the cytoplasm. 9-methyl-3-hydroxy-decanoyl-ACP hydro-lyase (EC 4.2.1.59), no gene assigned. MetaNetX MNXR27668.
- 9-methyl-trans-dec-2-enoyl-ACP + proton + Nicotinamide adenine dinucleotide phosphate - reduced → 9-methyl-decanoyl-ACP + Nicotinamide adenine dinucleotide phosphate in the cytoplasm. 9mtdec2eACP[c][e]:nad[c]P+ oxidoreductase (A-specific (EC 1.3.1.10), encoded by g.241233.CDS.2389. MetaNetX MNXR27669.
- 9-methyl-decanoyl-ACP + proton + Malonyl-[acyl-carrier protein] → 11-methyl-3-oxo-dodecanoyl-ACP + acyl carrier protein + Carbon dioxide in the cytoplasm. 9-methyl-decanoyl-ACPmalonyl-[acyl-carrier-protein] C-acyltransferase (decarboxylating) (EC 2.3.1.41), encoded by g.241233.CDS.1323 and g.241233.CDS.1612. MetaNetX MNXR47564.
- 11-methyl-3-oxo-dodecanoyl-ACP + proton + Nicotinamide adenine dinucleotide phosphate - reduced ⇌ 11-methyl-3-hydroxy-dodecanoyl-ACP + Nicotinamide adenine dinucleotide phosphate in the cytoplasm. 11-methyl-3-oxo-dodecanoyl-ACPNADP+ oxidoreductase (EC 1.1.1.100), encoded by g.241233.CDS.2364 or g.241233.CDS.203 or g.241233.CDS.1547 or g.241233.CDS.773. MetaNetX MNXR27671.
- 11-methyl-3-hydroxy-dodecanoyl-ACP → 11-methyl-trans-dodec-2-enoyl-ACP + Water in the cytoplasm. 11-methyl-3-hydroxy-dodecanoyl-ACP hydro-lyase (EC 4.2.1.59), no gene assigned. MetaNetX MNXR27672.
- 11-methyl-trans-dodec-2-enoyl-ACP + proton + Nicotinamide adenine dinucleotide phosphate - reduced → 11-methyl-dodecanoyl-ACP + Nicotinamide adenine dinucleotide phosphate in the cytoplasm. 11mtddec2eACP[c][e]:nad[c]P+ oxidoreductase (A-specific) (EC 1.3.1.10), encoded by g.241233.CDS.2389. MetaNetX MNXR27673.
- 11-methyl-dodecanoyl-ACP + proton + Malonyl-[acyl-carrier protein] → 13-methyl-3-oxo-tetra-decanoyl-ACP + acyl carrier protein + Carbon dioxide in the cytoplasm. 11-methyl-dodecanoyl-ACPmalonyl-[acyl-carrier-protein] C-acyltransferase (decarboxylating) (EC 2.3.1.41), encoded by g.241233.CDS.1323 and g.241233.CDS.1612. MetaNetX MNXR47565.
- 13-methyl-3-oxo-tetra-decanoyl-ACP + proton + Nicotinamide adenine dinucleotide phosphate - reduced ⇌ 13-methyl-3-hydroxy-tetra-decanoyl-ACP + Nicotinamide adenine dinucleotide phosphate in the cytoplasm. 13-methyl-3-oxo-tetra-decanoyl-ACPNADP+ oxidoreductase (EC 1.1.1.100), encoded by g.241233.CDS.773 or g.241233.CDS.1547 or g.241233.CDS.203 or g.241233.CDS.2364. MetaNetX MNXR27675.
- 13-methyl-3-hydroxy-tetra-decanoyl-ACP → 13-methyl-trans-tetra-dec-2-enoyl-ACP + Water in the cytoplasm. 13-methyl-3-hydroxy-tetra-decanoyl-ACP hydro-lyase (EC 4.2.1.59), no gene assigned. MetaNetX MNXR27676.
- 13-methyl-trans-tetra-dec-2-enoyl-ACP + proton + Nicotinamide adenine dinucleotide phosphate - reduced → 13-methyl-tetra-decanoyl-ACP + Nicotinamide adenine dinucleotide phosphate in the cytoplasm. 13mtmrs2eACP[c][e]:nad[c]P+ oxidoreductase (A-specific) (EC 1.3.1.10), encoded by g.241233.CDS.2389. MetaNetX MNXR27677.
- 13-methyl-tetra-decanoyl-ACP + proton + Malonyl-[acyl-carrier protein] → 15-methyl-3-oxo-hexa-decanoyl-ACP + acyl carrier protein + Carbon dioxide in the cytoplasm. 13-methyl-tetra-decanoyl-ACPmalonyl-[acyl-carrier-protein] C-acyltransferase (decarboxylating) (EC 2.3.1.41), encoded by g.241233.CDS.1612 and g.241233.CDS.1323. MetaNetX MNXR47566.
- 15-methyl-3-oxo-hexa-decanoyl-ACP + proton + Nicotinamide adenine dinucleotide phosphate - reduced ⇌ 15-methyl-3-hydroxy-hexa-decanoyl-ACP + Nicotinamide adenine dinucleotide phosphate in the cytoplasm. 15-methyl-3-oxo-hexa-decanoyl-ACPNADP+ oxidoreductase (EC 1.1.1.100), encoded by g.241233.CDS.203 or g.241233.CDS.1547 or g.241233.CDS.773 or g.241233.CDS.2364. MetaNetX MNXR27679.
- 15-methyl-3-hydroxy-hexa-decanoyl-ACP → 15-methyl-trans-hexa-dec-2-enoyl-ACP + Water in the cytoplasm. 15-methyl-3-hydroxy-hexa-decanoyl-ACP hydro-lyase (EC 4.2.1.59), no gene assigned. MetaNetX MNXR27680.
- 15-methyl-trans-hexa-dec-2-enoyl-ACP + proton + Nicotinamide adenine dinucleotide phosphate - reduced → 15-methyl-hexa-decanoyl-ACP + Nicotinamide adenine dinucleotide phosphate in the cytoplasm. 15mtpalm2eACP[c][e]:nad[c]P+ oxidoreductase (A-specific) (EC 1.3.1.10), encoded by g.241233.CDS.2389. MetaNetX MNXR27681.
- 15-methyl-trans-hexa-dec-2-enoyl-ACP + proton + Nicotinamide adenine dinucleotide - reduced → 15-methyl-hexa-decanoyl-ACP + Nicotinamide adenine dinucleotide in the cytoplasm. 15-methyl-trans-hexa-dec-2-enoyl-ACPNAD+ oxidoreductase (A-specific) (EC 1.3.1.9), encoded by g.241233.CDS.1696. MetaNetX MNXR27718.
- 13-methyl-trans-tetra-dec-2-enoyl-ACP + proton + Nicotinamide adenine dinucleotide - reduced → 13-methyl-tetra-decanoyl-ACP + Nicotinamide adenine dinucleotide in the cytoplasm. 13-methyl-trans-tetra-dec-2-enoyl-ACPNAD+ oxidoreductase (A-specific) (EC 1.3.1.9), encoded by g.241233.CDS.1696. MetaNetX MNXR27717.
- 11-methyl-trans-dodec-2-enoyl-ACP + proton + Nicotinamide adenine dinucleotide - reduced → 11-methyl-dodecanoyl-ACP + Nicotinamide adenine dinucleotide in the cytoplasm. 11-methyl-trans-dodec-2-enoyl-ACPNAD+ oxidoreductase (A-specific) (EC 1.3.1.9), encoded by g.241233.CDS.1696. MetaNetX MNXR27716.
- 9-methyl-trans-dec-2-enoyl-ACP + proton + Nicotinamide adenine dinucleotide - reduced → 9-methyl-decanoyl-ACP + Nicotinamide adenine dinucleotide in the cytoplasm. 9-methyl-trans-dec-2-enoyl-ACPNAD+ oxidoreductase (A-specific) (EC 1.3.1.9), encoded by g.241233.CDS.1696. MetaNetX MNXR27715.
- 7-methyl-trans-oct-2-enoyl-ACP + proton + Nicotinamide adenine dinucleotide - reduced → 7-methyl-octanoyl-ACP + Nicotinamide adenine dinucleotide in the cytoplasm. 7-methyl-trans-oct-2-enoyl-ACPNAD+ oxidoreductase (A-specific) (EC 1.3.1.9), encoded by g.241233.CDS.1696. MetaNetX MNXR27714.
- 5-methyl-trans-hex-2-enoyl-ACP + proton + Nicotinamide adenine dinucleotide - reduced → 5-methyl-hexanoyl-ACP + Nicotinamide adenine dinucleotide in the cytoplasm. 5-methyl-trans-hex-2-enoyl-ACPNAD+ oxidoreductase (A-specific) (EC 1.3.1.9), encoded by g.241233.CDS.1696. MetaNetX MNXR27713.
- 2-methylbutanoyl-ACP,2-methylbutyryl-ACP + proton + Malonyl-[acyl-carrier protein] → 4-methyl-3-oxo-hexanoyl-ACP + acyl carrier protein + Carbon dioxide in the cytoplasm. 4-methyl-3-oxo-hexanoyl-ACPmalonyl-[acyl-carrier-protein] C-acyltransferase (decarboxylating) (EC 2.3.1.41), encoded by g.241233.CDS.1323 and g.241233.CDS.1612. MetaNetX MNXR47554.
- 4-methyl-3-oxo-hexanoyl-ACP + proton + Nicotinamide adenine dinucleotide phosphate - reduced ⇌ 4-methyl-3-hydroxy-hexanoyl-ACP + Nicotinamide adenine dinucleotide phosphate in the cytoplasm. 4-methyl-3-oxo-hexanoyl-ACPNADP+ oxidoreductase (EC 1.1.1.100), encoded by g.241233.CDS.203 or g.241233.CDS.1547 or g.241233.CDS.773 or g.241233.CDS.2364. MetaNetX MNXR27634.
- 4-methyl-3-hydroxy-hexanoyl-ACP → 4-methyl-trans-hex-2-enoyl-ACP + Water in the cytoplasm. 4-methyl-3-hydroxy-hexanoyl-ACP hydro-lyase (EC 4.2.1.59), no gene assigned. MetaNetX MNXR27635.
- 4-methyl-trans-hex-2-enoyl-ACP + proton + Nicotinamide adenine dinucleotide phosphate - reduced → 4-methyl-hexanoyl-ACP + Nicotinamide adenine dinucleotide phosphate in the cytoplasm. 4mthex2eACP[c][e]:nad[c]P+ oxidoreductase (A-specific) (EC 1.3.1.10), encoded by g.241233.CDS.2389. MetaNetX MNXR27636.
- 4-methyl-hexanoyl-ACP + proton + Malonyl-[acyl-carrier protein] → 6-methyl-3-oxo-octanoyl-ACP + acyl carrier protein + Carbon dioxide in the cytoplasm. 4-methyl-hexanoyl-ACPmalonyl-[acyl-carrier-protein] C-acyltransferase (decarboxylating) (EC 2.3.1.41), encoded by g.241233.CDS.1323 and g.241233.CDS.1612. MetaNetX MNXR47555.
- 6-methyl-3-oxo-octanoyl-ACP + proton + Nicotinamide adenine dinucleotide phosphate - reduced ⇌ 6-methyl-3-hydroxy-octanoyl-ACP + Nicotinamide adenine dinucleotide phosphate in the cytoplasm. 6-methyl-3-oxo-octanoyl-ACPNADP+ oxidoreductase (EC 1.1.1.100), encoded by g.241233.CDS.773 or g.241233.CDS.1547 or g.241233.CDS.203 or g.241233.CDS.2364. MetaNetX MNXR27638.
- 6-methyl-3-hydroxy-octanoyl-ACP → 6-methyl-trans-oct-2-enoyl-ACP + Water in the cytoplasm. 6-methyl-3-hydroxy-octanoyl-ACP hydro-lyase (EC 4.2.1.59), no gene assigned. MetaNetX MNXR27639.
- 6-methyl-trans-oct-2-enoyl-ACP + proton + Nicotinamide adenine dinucleotide phosphate - reduced → 6-methyl-octanoyl-ACP + Nicotinamide adenine dinucleotide phosphate in the cytoplasm. 6mtoct2eACP[c][e]:nad[c]P+ oxidoreductase (A-specific) (EC 1.3.1.10), encoded by g.241233.CDS.2389. MetaNetX MNXR27640.
- 6-methyl-octanoyl-ACP + proton + Malonyl-[acyl-carrier protein] → 8-methyl-3-oxo-decanoyl-ACP + acyl carrier protein + Carbon dioxide in the cytoplasm. 6-methyl-octanoyl-ACPmalonyl-[acyl-carrier-protein] C-acyltransferase (decarboxylating) (EC 2.3.1.41), encoded by g.241233.CDS.1612 and g.241233.CDS.1323. MetaNetX MNXR47556.
- 8-methyl-3-oxo-decanoyl-ACP + proton + Nicotinamide adenine dinucleotide phosphate - reduced ⇌ 8-methyl-3-hydroxy-decanoyl-ACP + Nicotinamide adenine dinucleotide phosphate in the cytoplasm. 8-methyl-3-oxo-decanoyl-ACPNADP+ oxidoreductase (EC 1.1.1.100), encoded by g.241233.CDS.2364 or g.241233.CDS.773 or g.241233.CDS.1547 or g.241233.CDS.203. MetaNetX MNXR27642.
- 8-methyl-3-hydroxy-decanoyl-ACP → 8-methyl-trans-dec-2-enoyl-ACP + Water in the cytoplasm. 8-methyl-3-hydroxy-decanoyl-ACP hydro-lyase (EC 4.2.1.59), no gene assigned. MetaNetX MNXR27643.
- 8-methyl-trans-dec-2-enoyl-ACP + proton + Nicotinamide adenine dinucleotide phosphate - reduced → 8-methyl-decanoyl-ACP + Nicotinamide adenine dinucleotide phosphate in the cytoplasm. 8mtdec2eACP[c][e]:nad[c]P+ oxidoreductase (A-specific) (EC 1.3.1.10), encoded by g.241233.CDS.2389. MetaNetX MNXR27644.
- 8-methyl-decanoyl-ACP + proton + Malonyl-[acyl-carrier protein] → 10-methyl-3-oxo-dodecanoyl-ACP + acyl carrier protein + Carbon dioxide in the cytoplasm. 8-methyl-decanoyl-ACPmalonyl-[acyl-carrier-protein] C-acyltransferase (decarboxylating) (EC 2.3.1.41), encoded by g.241233.CDS.1612 and g.241233.CDS.1323. MetaNetX MNXR47557.
- 10-methyl-3-oxo-dodecanoyl-ACP + proton + Nicotinamide adenine dinucleotide phosphate - reduced ⇌ 10-methyl-3-hydroxy-dodecanoyl-ACP + Nicotinamide adenine dinucleotide phosphate in the cytoplasm. 10-methyl-3-oxo-dodecanoyl-ACPNADP+ oxidoreductase (EC 1.1.1.100), encoded by g.241233.CDS.203 or g.241233.CDS.1547 or g.241233.CDS.773 or g.241233.CDS.2364. MetaNetX MNXR27646.
- 10-methyl-3-hydroxy-dodecanoyl-ACP → 10-methyl-trans-dodec-2-enoyl-ACP + Water in the cytoplasm. 10-methyl-3-hydroxy-dodecanoyl-ACP hydro-lyase (EC 4.2.1.59), no gene assigned. MetaNetX MNXR27647.
- 10-methyl-trans-dodec-2-enoyl-ACP + proton + Nicotinamide adenine dinucleotide phosphate - reduced → 10-methyl-dodecanoyl-ACP + Nicotinamide adenine dinucleotide phosphate in the cytoplasm. 10mtddec2eACP[c][e]:nad[c]P+ oxidoreductase (A-specific) (EC 1.3.1.10), encoded by g.241233.CDS.2389. MetaNetX MNXR27648.
- 10-methyl-dodecanoyl-ACP + proton + Malonyl-[acyl-carrier protein] → 12-methyl-3-oxo-tetra-decanoyl-ACP + acyl carrier protein + Carbon dioxide in the cytoplasm. 10-methyl-dodecanoyl-ACPmalonyl-[acyl-carrier-protein] C-acyltransferase (decarboxylating) (EC 2.3.1.41), encoded by g.241233.CDS.1612 and g.241233.CDS.1323. MetaNetX MNXR47558.
- 12-methyl-3-oxo-tetra-decanoyl-ACP + proton + Nicotinamide adenine dinucleotide phosphate - reduced ⇌ 12-methyl-3-hydroxy-tetra-decanoyl-ACP + Nicotinamide adenine dinucleotide phosphate in the cytoplasm. 12-methyl-3-oxo-tetra-decanoyl-ACPNADP+ oxidoreductase (EC 1.1.1.100), encoded by g.241233.CDS.2364 or g.241233.CDS.773 or g.241233.CDS.203 or g.241233.CDS.1547. MetaNetX MNXR27650.
- 12-methyl-3-hydroxy-tetra-decanoyl-ACP → 12-methyl-trans-tetra-dec-2-enoyl-ACP + Water in the cytoplasm. 12-methyl-3-hydroxy-tetra-decanoyl-ACP hydro-lyase (EC 4.2.1.59), no gene assigned. MetaNetX MNXR27651.
- 12-methyl-trans-tetra-dec-2-enoyl-ACP + proton + Nicotinamide adenine dinucleotide phosphate - reduced → 12-methyl-tetra-decanoyl-ACP + Nicotinamide adenine dinucleotide phosphate in the cytoplasm. 12mtmrs2eACP[c][e]:nad[c]P+ oxidoreductase (A-specific) (EC 1.3.1.10), encoded by g.241233.CDS.2389. MetaNetX MNXR27652.
- 12-methyl-tetra-decanoyl-ACP + proton + Malonyl-[acyl-carrier protein] → 14-methyl-3-oxo-hexa-decanoyl-ACP + acyl carrier protein + Carbon dioxide in the cytoplasm. 12-methyl-tetra-decanoyl-ACPmalonyl-[acyl-carrier-protein] C-acyltransferase (decarboxylating) (EC 2.3.1.41), encoded by g.241233.CDS.1323 and g.241233.CDS.1612. MetaNetX MNXR47559.
- 14-methyl-3-oxo-hexa-decanoyl-ACP + proton + Nicotinamide adenine dinucleotide phosphate - reduced ⇌ 14-methyl-3-hydroxy-hexa-decanoyl-ACP + Nicotinamide adenine dinucleotide phosphate in the cytoplasm. 14-methyl-3-oxo-hexa-decanoyl-ACPNADP+ oxidoreductase (EC 1.1.1.100), encoded by g.241233.CDS.773 or g.241233.CDS.1547 or g.241233.CDS.203 or g.241233.CDS.2364. MetaNetX MNXR27654.
- 14-methyl-3-hydroxy-hexa-decanoyl-ACP → 14-methyl-trans-hexa-dec-2-enoyl-ACP + Water in the cytoplasm. 14-methyl-3-hydroxy-hexa-decanoyl-ACP hydro-lyase (EC 4.2.1.59), no gene assigned. MetaNetX MNXR27655.
- 14-methyl-trans-hexa-dec-2-enoyl-ACP + proton + Nicotinamide adenine dinucleotide phosphate - reduced → 14-methyl-hexa-decanoyl-ACP + Nicotinamide adenine dinucleotide phosphate in the cytoplasm. 14mtpalm2eACP[c][e]:nad[c]P+ oxidoreductase (A-specific) (EC 1.3.1.10), encoded by g.241233.CDS.2389. MetaNetX MNXR27656.
- 14-methyl-trans-hexa-dec-2-enoyl-ACP + proton + Nicotinamide adenine dinucleotide - reduced → 14-methyl-hexa-decanoyl-ACP + Nicotinamide adenine dinucleotide in the cytoplasm. 14-methyl-trans-hexa-dec-2-enoyl-ACPNAD+ oxidoreductase (A-specific) (EC 1.3.1.9), encoded by g.241233.CDS.1696. MetaNetX MNXR27712.
- 12-methyl-trans-tetra-dec-2-enoyl-ACP + proton + Nicotinamide adenine dinucleotide - reduced → 12-methyl-tetra-decanoyl-ACP + Nicotinamide adenine dinucleotide in the cytoplasm. 12-methyl-trans-tetra-dec-2-enoyl-ACPNAD+ oxidoreductase (A-specific) (EC 1.3.1.9), encoded by g.241233.CDS.1696. MetaNetX MNXR27711.
- 10-methyl-trans-dodec-2-enoyl-ACP + proton + Nicotinamide adenine dinucleotide - reduced → 10-methyl-dodecanoyl-ACP + Nicotinamide adenine dinucleotide in the cytoplasm. 10-methyl-trans-dodec-2-enoyl-ACPNAD+ oxidoreductase (A-specific) (EC 1.3.1.9), encoded by g.241233.CDS.1696. MetaNetX MNXR27710.
- 8-methyl-trans-dec-2-enoyl-ACP + proton + Nicotinamide adenine dinucleotide - reduced → 8-methyl-decanoyl-ACP + Nicotinamide adenine dinucleotide in the cytoplasm. 8-methyl-trans-dec-2-enoyl-ACPNAD+ oxidoreductase (A-specific) (EC 1.3.1.9), encoded by g.241233.CDS.1696. MetaNetX MNXR27709.
- 6-methyl-trans-oct-2-enoyl-ACP + proton + Nicotinamide adenine dinucleotide - reduced → 6-methyl-octanoyl-ACP + Nicotinamide adenine dinucleotide in the cytoplasm. 6-methyl-trans-oct-2-enoyl-ACPNAD+ oxidoreductase (A-specific) (EC 1.3.1.9), encoded by g.241233.CDS.1696. MetaNetX MNXR27708.
- 4-methyl-trans-hex-2-enoyl-ACP + proton + Nicotinamide adenine dinucleotide - reduced → 4-methyl-hexanoyl-ACP + Nicotinamide adenine dinucleotide in the cytoplasm. 4-methyl-trans-hex-2-enoyl-ACPNAD+ oxidoreductase (A-specific) (EC 1.3.1.9), encoded by g.241233.CDS.1696. MetaNetX MNXR27707.
- proton + Nicotinamide adenine dinucleotide - reduced + trans-Dec-2-enoyl-[acyl-carrier protein] → Decanoyl-ACP (n-C10:0ACP) + Nicotinamide adenine dinucleotide in the cytoplasm. enoyl-[acyl-carrier-protein] reductase (NADH) (n-C10:0) (EC 1.3.1.9), encoded by g.241233.CDS.1696. MetaNetX MNXR68768.
- Decanoyl-ACP (n-C10:0ACP) + proton + Malonyl-[acyl-carrier protein] → 3-Oxododecanoyl-[acyl-carrier protein] + acyl carrier protein + Carbon dioxide in the cytoplasm. 3-oxoacyl-[acyl-carrier-protein] synthase (n-C12:0) (EC 2.3.1.41), encoded by g.241233.CDS.1612 and g.241233.CDS.1323. MetaNetX MNXR81381.
- 3-Oxododecanoyl-[acyl-carrier protein] + proton + Nicotinamide adenine dinucleotide phosphate - reduced ⇌ (R)-3-Hydroxydodecanoyl-[acyl-carrier protein] + Nicotinamide adenine dinucleotide phosphate in the cytoplasm. 3-oxoacyl-[acyl-carrier-protein] reductase (n-C12:0) (EC 1.1.1.100), encoded by g.241233.CDS.2364 or g.241233.CDS.203 or g.241233.CDS.1547 or g.241233.CDS.773. MetaNetX MNXR68184.
- proton + Nicotinamide adenine dinucleotide phosphate - reduced + trans-Dec-2-enoyl-[acyl-carrier protein] → Decanoyl-ACP (n-C10:0ACP) + Nicotinamide adenine dinucleotide phosphate in the cytoplasm. enoyl-[acyl-carrier-protein] reductase (NADPH) (n-C10:0) (EC 1.3.1.10), encoded by g.241233.CDS.2389. MetaNetX MNXR68769.
- 10-methyl-trans-undec-2-enoyl-ACP + proton + Nicotinamide adenine dinucleotide phosphate - reduced → 10-methyl-undecanoyl-ACP + Nicotinamide adenine dinucleotide phosphate in the cytoplasm. 10mtundec2eACP[c][e]:nad[c]P+ oxidoreductase (A-specific) (EC 1.3.1.10), encoded by g.241233.CDS.2389. MetaNetX MNXR27698.
- 10-methyl-undecanoyl-ACP + proton + Malonyl-[acyl-carrier protein] → 12-methyl-3-oxo-tridecanoyl-ACP + acyl carrier protein + Carbon dioxide in the cytoplasm. 10-methyl-undecanoyl-ACPmalonyl-[acyl-carrier-protein] C-acyltransferase (decarboxylating) (EC 2.3.1.41), encoded by g.241233.CDS.1612 and g.241233.CDS.1323. MetaNetX MNXR47572.
- 12-methyl-3-oxo-tridecanoyl-ACP + proton + Nicotinamide adenine dinucleotide phosphate - reduced ⇌ 12-methyl-3-hydroxy-tridecanoyl-ACP + Nicotinamide adenine dinucleotide phosphate in the cytoplasm. 12-methyl-3-oxo-tridecanoyl-ACPNADP+ oxidoreductase (EC 1.1.1.100), encoded by g.241233.CDS.203 or g.241233.CDS.1547 or g.241233.CDS.773 or g.241233.CDS.2364. MetaNetX MNXR27700.
- 10-methyl-trans-undec-2-enoyl-ACP + proton + Nicotinamide adenine dinucleotide - reduced → 10-methyl-undecanoyl-ACP + Nicotinamide adenine dinucleotide in the cytoplasm. 10-methyl-trans-undec-2-enoyl-ACPNAD+ oxidoreductase (A-specific) (EC 1.3.1.9), encoded by g.241233.CDS.1696. MetaNetX MNXR27722.
- proton + Nicotinamide adenine dinucleotide - reduced + trans-Dodec-2-enoyl-[acyl-carrier protein] → Dodecanoyl-ACP (n-C12:0ACP) + Nicotinamide adenine dinucleotide in the cytoplasm. enoyl-[acyl-carrier-protein] reductase (NADH) (n-C12:0) (EC 1.3.1.9), encoded by g.241233.CDS.1696. MetaNetX MNXR68770.
- Dodecanoyl-ACP (n-C12:0ACP) + proton + Malonyl-[acyl-carrier protein] → 3-Oxotetradecanoyl-[acyl-carrier protein] + acyl carrier protein + Carbon dioxide in the cytoplasm. 3-oxoacyl-[acyl-carrier-protein] synthase (n-C14:0) (EC 2.3.1.41), encoded by g.241233.CDS.1612 and g.241233.CDS.1323. MetaNetX MNXR81382.
- 3-Oxotetradecanoyl-[acyl-carrier protein] + proton + Nicotinamide adenine dinucleotide phosphate - reduced ⇌ (R)-3-Hydroxytetradecanoyl-[acyl-carrier protein] + Nicotinamide adenine dinucleotide phosphate in the cytoplasm. 3-oxoacyl-[acyl-carrier-protein] reductase (n-C14:0) (EC 1.1.1.100), encoded by g.241233.CDS.2364 or g.241233.CDS.1547 or g.241233.CDS.203 or g.241233.CDS.773. MetaNetX MNXR68185.